1,4-dihydroxy-2-naphthoate biosynthesis in Enterococcus ureasiticus

Class: Quinol/quinone metabolism. Proteins placed by automatic annotation (unreviewed entries).

Sub-pathway: 1,4-dihydroxy-2-naphthoate from chorismate
Step 2 of 7: 2-succinyl-5-enolpyruvyl-6-hydroxy-3-cyclohexene-1-carboxylic-acid synthase (EC 2.2.1.9). Genes: menD (BCR21_13590, A0A1E5GCE1)
  isochorismate + 2-oxoglutarate + H(+) = 5-enolpyruvoyl-6-hydroxy-2-succinyl-cyclohex-3-ene-1-carboxylate + CO2 [RHEA:25593]
Step 3 of 7: 2-succinyl-6-hydroxy-2,4-cyclohexadiene-1-carboxylate synthase (EC 4.2.99.20). Genes: menH (BCR21_13585, A0A1E5GCD6)
  5-enolpyruvoyl-6-hydroxy-2-succinyl-cyclohex-3-ene-1-carboxylate = (1R,6R)-6-hydroxy-2-succinyl-cyclohexa-2,4-diene-1-carboxylate + pyruvate [RHEA:25597]
Step 4 of 7: o-succinylbenzoate synthase (EC 4.2.1.113). Genes: menC (BCR21_13580, A0A1E5GCE8)
  (1R,6R)-6-hydroxy-2-succinyl-cyclohexa-2,4-diene-1-carboxylate = 2-succinylbenzoate + H2O [RHEA:10196]
Step 5 of 7: o-succinylbenzoate--CoA ligase (EC 6.2.1.26). Genes: menE (BCR21_13600, A0A1E5GCB4)
  2-succinylbenzoate + ATP + CoA = 2-succinylbenzoyl-CoA + AMP + diphosphate [RHEA:17009]
Step 6 of 7: 1,4-dihydroxy-2-naphthoyl-CoA synthase (EC 4.1.3.36). Genes: menB (BCR21_13605, A0A1E5GCI5)
  2-succinylbenzoyl-CoA + H(+) = 1,4-dihydroxy-2-naphthoyl-CoA + H2O [RHEA:26562]
